MapMan bin: Vesicle trafficking > post-Golgi trafficking > target membrane fusion > membrane fusion complexes > Qc-type SNARE components > Bs14-group component
Species: Elaeis guineensis
Database: MapMan bin assignment (PLAZA 5.0)
Identifier: 22.3.5.1.4.4
Parent bin: Vesicle trafficking > post-Golgi trafficking > target membrane fusion > membrane fusion complexes > Qc-type SNARE components

Genes assigned to this bin (3):
- p5.00_sc00017_p0214
- p5.00_sc00085_p0033
- p5.00_sc00134_p0050
